EMBL GEMs Cryobacterium flavum CGMCC 1 11215: Central Metabolism
Organism: Cryobacterium flavum CGMCC 1 11215
3 reactions and 7 genes.
The model file names no subsystems; reactions are grouped by the subsystem or pathway that their identifiers have in BiGG, VMH, KEGG or MetaCyc, so a group may be only a fragment of its pathway.

- FAD + Glycerol 3-phosphate => Dihydroxyacetone phosphate + FADH2 in the cytosol. Glycerol-3-phosphate dehydrogenase (FAD) (EC 1.1.99.5), encoded by WP_092341281.1.
- Myo-Inositol + NAD+ => H+ + NADH + 2-Inosose in the cytosol. Inositol 2-dehydrogenase (EC 1.1.1.18), encoded by WP_092339182.1 or WP_092341515.1.
- Acetoacetate + Succinyl-CoA => Acetoacetyl-CoA + Succinate in the cytosol. 3-oxoacid CoA-transferase (Succinyl-CoA: acetoacetate) (EC 2.8.3.5), encoded by (WP_092341575.1 and WP_092341588.1) or (WP_092341575.1 and WP_092341630.1) or (WP_092341587.1 and WP_092341630.1).

Genes: WP_092341281.1, WP_092339182.1, WP_092341515.1, WP_092341575.1, WP_092341588.1, WP_092341630.1, WP_092341587.1